# Photosynthesis > calvin cycle > ribose 5-phosphate isomerase

Organism: Fragaria vesca
Source: MapMan bin assignment (PLAZA 5.0)

Genes assigned to this bin (1):
- FvH4_6g03160

Identifier: 1.2.9
Parent bin: Photosynthesis > calvin cycle
